Pathway: Tryptophan metabolism - Octadecabacter temperatus
KEGG pathway otm00380
Organism: Octadecabacter temperatus (Prokaryotes > Bacteria > Alphaproteobacteria > Octadecabacter)
Projected from a reference pathway through KEGG orthologs, so not all of it need apply to this organism.
Class: Metabolism > Amino acid metabolism

## Reactions
- 3-Hydroxy-L-kynurenine => 3-Hydroxyanthranilate. 3-Hydroxy-L-kynurenine + H2O <=> 3-Hydroxyanthranilate + L-Alanine (R02668, EC 3.7.1.3). Catalysed by kynureninase: kynU (OSB_26960).
- 5-Hydroxy-L-tryptophan => Serotonin. 5-Hydroxy-L-tryptophan <=> Serotonin + CO2 (R02701, EC 4.1.1.28). Catalysed by aromatic-L-amino-acid/L-tryptophan decarboxylase: ddc_1 (OSB_14810).
- L-Tryptophan => Tryptamine. L-Tryptophan <=> Tryptamine + CO2 (R00685, EC 4.1.1.105, 4.1.1.28). Catalysed by aromatic-L-amino-acid/L-tryptophan decarboxylase: ddc_1.
- 3-Hydroxyanthranilate => Cinnavalininate. 2 3-Hydroxyanthranilate + 4 Oxygen <=> Cinnavalininate + 2 Superoxide + 2 Hydrogen peroxide + 2 H+ (R02670, EC 1.11.1.21). Catalysed by catalase-peroxidase: katG (OSB_14590).
- Indole-3-acetaldehyde => Indole-3-acetate. Indole-3-acetaldehyde + NAD+ + H2O <=> Indole-3-acetate + NADH + H+ (R02678, EC 1.2.1.3). Catalysed by aldehyde dehydrogenase (NAD+): ald_1 (OSB_23990), aldA (OSB_27070).
- (Indol-3-yl)acetamide => Indole-3-acetate. (Indol-3-yl)acetamide + H2O <=> Indole-3-acetate + Ammonia (R03096, EC 3.5.1.4). Catalysed by amidase: atzE (OSB_15790).
- 3-Indoleacetonitrile => (Indol-3-yl)acetamide. (Indol-3-yl)acetamide <=> 3-Indoleacetonitrile + H2O (R04020, EC 4.2.1.84). Catalysed by nitrile hydratase subunit alpha: OSB_19900; nitrile hydratase subunit beta: nthB_1 (OSB_19880), nthB_2 (OSB_19890).
- L-Formylkynurenine => Formylanthranilate. L-Formylkynurenine + H2O <=> Formylanthranilate + L-Alanine (R03936, EC 3.7.1.3). Catalysed by kynureninase: kynU.
- L-Kynurenine => Anthranilate. L-Kynurenine + H2O <=> Anthranilate + L-Alanine (R00987, EC 3.7.1.3). Catalysed by kynureninase: kynU.
- 2-Oxoadipate => Glutaryl-CoA. 2-Oxoadipate + CoA + NAD+ <=> Glutaryl-CoA + CO2 + NADH + H+ (R01933, EC 1.2.1.-). Catalysed by dihydrolipoyl dehydrogenase: lpd3 (OSB_04600), lpd (OSB_17050); 2-oxoglutarate dehydrogenase E2 component (dihydrolipoamide succinyltransferase): sucB (OSB_04640).
- Glutaryl-CoA => Crotonoyl-CoA. Glutaryl-CoA + Electron-transferring flavoprotein <=> Crotonoyl-CoA + Reduced electron-transferring flavoprotein + CO2 (R02488, EC 1.3.8.6). Catalysed by glutaryl-CoA dehydrogenase: mmgC_2 (OSB_05830), acdA (OSB_20120).
- Crotonoyl-CoA => (S)-3-Hydroxybutanoyl-CoA. (S)-3-Hydroxybutanoyl-CoA <=> Crotonoyl-CoA + H2O (R03026, EC 4.2.1.17). Catalysed by 3-hydroxyacyl-CoA dehydrogenase / enoyl-CoA hydratase / 3-hydroxybutyryl-CoA epimerase: fadJ (OSB_22790).
- (S)-3-Hydroxybutanoyl-CoA => Acetoacetyl-CoA. (S)-3-Hydroxybutanoyl-CoA + NAD+ <=> Acetoacetyl-CoA + NADH + H+ (R01975, EC 1.1.1.35). Catalysed by 3-hydroxyacyl-CoA dehydrogenase / enoyl-CoA hydratase / 3-hydroxybutyryl-CoA epimerase: fadJ.
- Acetoacetyl-CoA => Acetyl-CoA. 2 Acetyl-CoA <=> CoA + Acetoacetyl-CoA (R00238, EC 2.3.1.9). Catalysed by acetyl-CoA C-acetyltransferase: fadA_1 (OSB_22780), fadA_2 (OSB_26190), phbA (OSB_29390).
- 5-Hydroxykynurenine => 5-Hydroxykynurenamine. 5-Hydroxykynurenamine + CO2 <=> 5-Hydroxykynurenine (R04909, EC 4.1.1.28). Catalysed by aromatic-L-amino-acid/L-tryptophan decarboxylase: ddc_1.
- 5-Hydroxyindoleacetaldehyde => 5-Hydroxyindoleacetate. 5-Hydroxyindoleacetaldehyde + NAD+ + H2O <=> 5-Hydroxyindoleacetate + H+ + NADH (R04903, EC 1.2.1.3). Catalysed by aldehyde dehydrogenase (NAD+): ald_1, aldA.
